RNA biosynthesis > RNA polymerase II-dependent transcription > transcription elongation > SPT4-SPT5 transcription elongation complex > component SPT5
Sorghum bicolor, MapMan bin assignment (PLAZA 5.0)

Identifier: 15.3.5.3.2
Parent bin: RNA biosynthesis > RNA polymerase II-dependent transcription > transcription elongation > SPT4-SPT5 transcription elongation complex

Genes assigned to this bin (2):
- LOC8077336 (putative transcription elongation factor SPT5 homolog 1)
- LOC8078950 (putative transcription elongation factor SPT5 homolog 1)
